Phosphatidylinositol signaling system - Cyprinodon tularosa (White Sands pupfish)
KEGG pathway ctul04070
Organism: Cyprinodon tularosa (White Sands pupfish) (Eukaryotes > Animals > Fishes > other Teleostei)
Projected from a reference pathway through KEGG orthologs, so not all of it need apply to this organism.
Class: Environmental Information Processing > Signal transduction

[Reactions]
  1D-myo-Inositol 3-phosphate => myo-Inositol. 1D-myo-Inositol 3-phosphate + H2O <=> myo-Inositol + Orthophosphate (R01187, EC 3.1.3.25). Catalysed by myo-inositol-1(or 4)-monophosphatase: 119791414, 119791421.
  myo-Inositol + CDP-diacylglycerol => 1-Phosphatidyl-D-myo-inositol. CDP-diacylglycerol + myo-Inositol <=> CMP + 1-Phosphatidyl-D-myo-inositol (R01802, EC 2.7.8.11). Catalysed by CDP-diacylglycerol--inositol 3-phosphatidyltransferase: cdipt (119789962).
  1-Phosphatidyl-D-myo-inositol => 1,2-Diacyl-sn-glycerol + Inositol 1-phosphate. 1-Phosphatidyl-D-myo-inositol + H2O <=> Inositol 1-phosphate + 1,2-Diacyl-sn-glycerol (R03332, EC 3.1.4.11). Catalysed by phosphatidylinositol phospholipase C, gamma-1: plcg1 (119774047), 119787619; phosphatidylinositol phospholipase C, delta: 119774023, 119780349, plcd1a (119788921), plcd3a (119790330), plcd1b (119793367), 119795754; phosphatidylinositol phospholipase C, beta: 119773964, plcb3 (119776382), plcb1l (119784139), 119784187, plcb2 (119789569); phosphatidylinositol phospholipase C, gamma-2: plcg2 (119789164); phosphatidylinositol phospholipase C, epsilon: plce1 (119780509); phosphatidylinositol phospholipase C, zeta: 119783235.
  Inositol 1-phosphate => myo-Inositol. Inositol 1-phosphate + H2O <=> myo-Inositol + Orthophosphate (R01185, EC 3.1.3.25). Catalysed by myo-inositol-1(or 4)-monophosphatase: 119791414, 119791421.
  1,2-Diacyl-sn-glycerol => Phosphatidate. ATP + 1,2-Diacyl-sn-glycerol <=> ADP + Phosphatidate (R02240, EC 2.7.1.107). Catalysed by diacylglycerol kinase (ATP): 119772986, dgkg (119775281), dgkb (119779796), dgkzb (119781652), 119784572, dgke (119790218), 119791593, dgkab (119791799), dgki (119793179), si:dkey-172j4.3 (119794501), dgkaa (119799470).
  Phosphatidate => CDP-diacylglycerol. CTP + Phosphatidate <=> Diphosphate + CDP-diacylglycerol (R01799, EC 2.7.7.41). Catalysed by phosphatidate cytidylyltransferase: cds1 (119785432), cds2 (119795580).
  1-Phosphatidyl-D-myo-inositol => 1-Phosphatidyl-1D-myo-inositol 4-phosphate. ATP + 1-Phosphatidyl-D-myo-inositol <=> ADP + 1-Phosphatidyl-1D-myo-inositol 4-phosphate (R03361, EC 2.7.1.67). Catalysed by phosphatidylinositol 4-kinase A: pi4kaa (119774858), pi4kab (119778151); phosphatidylinositol 4-kinase type 2: pi4k2a (119774362), pi4k2b (119775489); phosphatidylinositol 4-kinase B: pi4kb (119780919), 119794570.
  1-Phosphatidyl-1D-myo-inositol 4-phosphate => 1-Phosphatidyl-D-myo-inositol 4,5-bisphosphate. ATP + 1-Phosphatidyl-1D-myo-inositol 4-phosphate <=> ADP + 1-Phosphatidyl-D-myo-inositol 4,5-bisphosphate (R03469, EC 2.7.1.68). Catalysed by 1-phosphatidylinositol-4-phosphate 5-kinase: 119773711, pip5k1bb (119773818), 119779624, pip5k1ba (119785156), 119786710, pip5k1ca (119790029).
  1-Phosphatidyl-D-myo-inositol 4,5-bisphosphate => D-myo-Inositol 1,4,5-trisphosphate + 1,2-Diacyl-sn-glycerol. 1-Phosphatidyl-D-myo-inositol 4,5-bisphosphate + H2O <=> D-myo-Inositol 1,4,5-trisphosphate + 1,2-Diacyl-sn-glycerol (R03435, EC 3.1.4.11). Catalysed by phosphatidylinositol phospholipase C, gamma-1: plcg1, 119787619; phosphatidylinositol phospholipase C, delta: 119774023, 119780349, plcd1a, plcd3a, plcd1b, 119795754; phosphatidylinositol phospholipase C, beta: 119773964, plcb3, plcb1l, 119784187, plcb2; phosphatidylinositol phospholipase C, gamma-2: plcg2; phosphatidylinositol phospholipase C, epsilon: plce1; phosphatidylinositol phospholipase C, zeta: 119783235.
  D-myo-Inositol 1,4,5-trisphosphate => 1D-myo-Inositol 1,4-bisphosphate. D-myo-Inositol 1,4,5-trisphosphate + H2O <=> 1D-myo-Inositol 1,4-bisphosphate + Orthophosphate (R03394, EC 3.1.3.56). Catalysed by inositol polyphosphate 5-phosphatase INPP5A: inpp5l (119783978), 119792739.
  1D-myo-Inositol 1,4-bisphosphate => myo-Inositol 4-phosphate. 1D-myo-Inositol 1,3,4-trisphosphate + H2O <=> D-myo-Inositol 3,4-bisphosphate + Orthophosphate (R03427, EC 3.1.3.57). Catalysed by inositol polyphosphate 1-phosphatase: inpp1 (119791830).
  myo-Inositol 4-phosphate => myo-Inositol. myo-Inositol 4-phosphate + H2O <=> myo-Inositol + Orthophosphate (R01186, EC 3.1.3.25). Catalysed by myo-inositol-1(or 4)-monophosphatase: 119791414, 119791421.
  D-myo-Inositol 1,4,5-trisphosphate => 1D-myo-Inositol 1,3,4,5-tetrakisphosphate. ATP + D-myo-Inositol 1,4,5-trisphosphate <=> ADP + 1D-myo-Inositol 1,3,4,5-tetrakisphosphate (R03433, EC 2.7.1.127). Catalysed by 1D-myo-inositol-triphosphate 3-kinase: itpka (119784292), si:ch73-22a13.3 (119784490), itpkb (119788685), itpkcb (119797304).
  1D-myo-Inositol 1,3,4,5-tetrakisphosphate => 1D-myo-Inositol 1,3,4-trisphosphate. 1D-myo-Inositol 1,3,4,5-tetrakisphosphate + H2O <=> 1D-myo-Inositol 1,3,4-trisphosphate + Orthophosphate (R03430, EC 3.1.3.56). Catalysed by inositol polyphosphate 5-phosphatase INPP5A: inpp5l, 119792739.
  1D-myo-Inositol 1,3,4-trisphosphate => D-myo-Inositol 3,4-bisphosphate. 1D-myo-Inositol 1,4-bisphosphate + H2O <=> myo-Inositol 4-phosphate + Orthophosphate (R03393, EC 3.1.3.57). Catalysed by inositol polyphosphate 1-phosphatase: inpp1.
  1D-myo-Inositol 1,3,4-trisphosphate => 1D-myo-Inositol 1,3,4,6-tetrakisphosphate. ATP + 1D-myo-Inositol 1,3,4-trisphosphate <=> ADP + 1D-myo-Inositol 1,3,4,6-tetrakisphosphate (R03429, EC 2.7.1.159). Catalysed by inositol-1,3,4-trisphosphate 5/6-kinase / inositol-tetrakisphosphate 1-kinase: itpk1b (119771439).
  1D-myo-Inositol 1,3,4,6-tetrakisphosphate => 1D-myo-Inositol 1,3,4,5,6-pentakisphosphate. ATP + 1D-myo-Inositol 1,3,4,6-tetrakisphosphate <=> ADP + 1D-myo-Inositol 1,3,4,5,6-pentakisphosphate (R03478, EC 2.7.1.140). Catalysed by inositol-polyphosphate multikinase: ipmkb (119796126).
  1D-myo-Inositol 1,3,4,5,6-pentakisphosphate => Phytic acid. Phytic acid + ADP <=> 1D-myo-Inositol 1,3,4,5,6-pentakisphosphate + ATP (R05202, EC 2.7.1.158). Catalysed by inositol-pentakisphosphate 2-kinase: ippk (119781341).
  Phytic acid => 1-Diphosinositol pentakisphosphate. ATP + Phytic acid <=> ADP + 1-Diphosinositol pentakisphosphate (R05799, EC 2.7.4.24). Catalysed by inositol-hexakisphosphate/diphosphoinositol-pentakisphosphate 1-kinase: ppip5k1b (119793962), ppip5k1a (119798829).
  1-Diphosinositol pentakisphosphate => 1D-myo-Inositol 1,5-bis(diphosphate) 2,3,4,6-tetrakisphosphate. ATP + 1-Diphosinositol pentakisphosphate <=> ADP + 1D-myo-Inositol 1,5-bis(diphosphate) 2,3,4,6-tetrakisphosphate (R10548, EC 2.7.4.21). Catalysed by inositol-hexakisphosphate 5-kinase: ip6k2b (119776662), ip6k1 (119779860), 119790263.
  Phytic acid => 5-PP-InsP5. ATP + Phytic acid <=> ADP + 5-PP-InsP5 (R09087, EC 2.7.4.21). Catalysed by inositol-hexakisphosphate 5-kinase: ip6k2b, ip6k1, 119790263.
  5-PP-InsP5 => 1D-myo-Inositol 1,5-bis(diphosphate) 2,3,4,6-tetrakisphosphate. ATP + 5-PP-InsP5 <=> ADP + 1D-myo-Inositol 1,5-bis(diphosphate) 2,3,4,6-tetrakisphosphate (R08964, EC 2.7.4.24). Catalysed by inositol-hexakisphosphate/diphosphoinositol-pentakisphosphate 1-kinase: ppip5k1b, ppip5k1a.
  1D-myo-Inositol 1,3,4-trisphosphate => D-myo-Inositol 1,3-bisphosphate. 1D-myo-Inositol 1,3,4-trisphosphate + H2O <=> D-myo-Inositol 1,3-bisphosphate + Orthophosphate (R10950, EC 3.1.3.66). Catalysed by inositol polyphosphate-4-phosphatase: inpp4b (119773894), 119781586, inpp4aa (119786356).
  D-myo-Inositol 1,3-bisphosphate => Inositol 1-phosphate. D-myo-Inositol 1,3-bisphosphate + H2O <=> Inositol 1-phosphate + Orthophosphate (R03330, EC 3.1.3.64). Catalysed by myotubularin: mtm1 (119775010).
  1D-myo-Inositol 1,3,4,5-tetrakisphosphate => 1D-myo-Inositol 1,3,4,5,6-pentakisphosphate. ATP + 1D-myo-Inositol 1,3,4,5-tetrakisphosphate <=> ADP + 1D-myo-Inositol 1,3,4,5,6-pentakisphosphate (R10953, EC 2.7.1.151). Catalysed by inositol-polyphosphate multikinase: ipmkb.
  D-myo-Inositol 1,4,5-trisphosphate => 1D-myo-Inositol 1,4,5,6-tetrakisphosphate. ATP + D-myo-Inositol 1,4,5-trisphosphate <=> ADP + 1D-myo-Inositol 1,4,5,6-tetrakisphosphate (R05800, EC 2.7.1.151). Catalysed by inositol-polyphosphate multikinase: ipmkb.
  1D-myo-Inositol 1,4,5,6-tetrakisphosphate => 1D-myo-Inositol 1,3,4,5,6-pentakisphosphate. ATP + 1D-myo-Inositol 1,4,5,6-tetrakisphosphate <=> ADP + 1D-myo-Inositol 1,3,4,5,6-pentakisphosphate (R05801, EC 2.7.1.151). Catalysed by inositol-polyphosphate multikinase: ipmkb.
  1-Phosphatidyl-D-myo-inositol 4,5-bisphosphate => 1-Phosphatidyl-1D-myo-inositol 4-phosphate. 1-Phosphatidyl-D-myo-inositol 4,5-bisphosphate + H2O <=> 1-Phosphatidyl-1D-myo-inositol 4-phosphate + Orthophosphate (R04404, EC 3.1.3.36). Catalysed by inositol polyphosphate 5-phosphatase INPP5B/F: ocrl (119786282), inpp5b (119797878); inositol polyphosphate 5-phosphatase INPP5E: inpp5e (119793132); synaptojanin: synj1 (119783457).
  1-Phosphatidyl-1D-myo-inositol 4-phosphate => 1-Phosphatidyl-1D-myo-inositol 3,4-bisphosphate. ATP + 1-Phosphatidyl-1D-myo-inositol 4-phosphate <=> ADP + 1-Phosphatidyl-1D-myo-inositol 3,4-bisphosphate (R05795, EC 2.7.1.154). Catalysed by phosphatidylinositol-4-phosphate 3-kinase: pik3c2g (119783244), pik3c2a (119789737), pik3c2b (119794293); phosphoinositide-3-kinase regulatory subunit alpha/beta/delta: 119776053, 119782413, pik3r2 (119782565), pik3r1 (119788263), 119790526, 119794397.
  1-Phosphatidyl-1D-myo-inositol 3,4-bisphosphate => 1-Phosphatidyl-1D-myo-inositol 3-phosphate. D-myo-Inositol 3,4-bisphosphate + H2O <=> 1D-myo-Inositol 3-phosphate + Orthophosphate (R04372, EC 3.1.3.66). Catalysed by inositol polyphosphate-4-phosphatase: inpp4b, 119781586, inpp4aa.
  1-Phosphatidyl-1D-myo-inositol 3-phosphate => 1-Phosphatidyl-D-myo-inositol. 1-Phosphatidyl-1D-myo-inositol 3-phosphate + H2O <=> 1-Phosphatidyl-D-myo-inositol + Orthophosphate (R03363, EC 3.1.3.64, 3.1.3.67). Catalysed by myotubularin: mtm1; phosphatidylinositol-3,4,5-trisphosphate 3-phosphatase and dual-specificity protein phosphatase PTEN: 119790844, ptenb (119792869).
  1-Phosphatidyl-D-myo-inositol => 1-Phosphatidyl-1D-myo-inositol 3-phosphate. ATP + 1-Phosphatidyl-D-myo-inositol <=> ADP + 1-Phosphatidyl-1D-myo-inositol 3-phosphate (R03362, EC 2.7.1.137, 2.7.1.154). Catalysed by phosphatidylinositol 3-kinase: pik3c3 (119773366); phosphatidylinositol-4-phosphate 3-kinase: pik3c2g, pik3c2a, pik3c2b; phosphoinositide-3-kinase regulatory subunit alpha/beta/delta: 119776053, 119782413, pik3r2, pik3r1, 119790526, 119794397.
  1-Phosphatidyl-1D-myo-inositol 3-phosphate => 1-Phosphatidyl-1D-myo-inositol 3,5-bisphosphate. ATP + 1-Phosphatidyl-1D-myo-inositol 3-phosphate <=> ADP + 1-Phosphatidyl-1D-myo-inositol 3,5-bisphosphate (R05802, EC 2.7.1.150). Catalysed by 1-phosphatidylinositol-3-phosphate 5-kinase: pikfyve (119794060).
  1-Phosphatidyl-1D-myo-inositol 3,5-bisphosphate => 1-Phosphatidyl-1D-myo-inositol 5-phosphate. 1-Phosphatidyl-1D-myo-inositol 3,5-bisphosphate + H2O <=> 1-Phosphatidyl-1D-myo-inositol 5-phosphate + Orthophosphate (R10928, EC 3.1.3.95). Catalysed by myotubularin: mtm1; myotubularin-related protein 1/2: mtmr1a (119775012), mtmr2 (119789598); myotubularin-related protein 3/4: mtmr4 (119775637), mtmr3 (119781500); myotubularin-related protein 6/7/8: mtmr6 (119784633), mtmr7b (119785499), mtmr7a (119788107); myotubularin-related protein 14: mtmr14 (119777692).
  1-Phosphatidyl-1D-myo-inositol 5-phosphate => 1-Phosphatidyl-D-myo-inositol 4,5-bisphosphate. ATP + 1-Phosphatidyl-1D-myo-inositol 5-phosphate <=> ADP + 1-Phosphatidyl-D-myo-inositol 4,5-bisphosphate (R05803, EC 2.7.1.149). Catalysed by 1-phosphatidylinositol-5-phosphate 4-kinase: pip4k2aa (119773503), 119779354, 119785385, pip4k2ca (119799447).
  1-Phosphatidyl-D-myo-inositol 4,5-bisphosphate => Phosphatidylinositol-3,4,5-trisphosphate. ATP + 1-Phosphatidyl-D-myo-inositol 4,5-bisphosphate <=> ADP + Phosphatidylinositol-3,4,5-trisphosphate (R04545, EC 2.7.1.153). Catalysed by phosphatidylinositol-4,5-bisphosphate 3-kinase catalytic subunit alpha/beta/delta: 119782549, pik3cb (119786919), pik3ca (119789890), 119796610, pik3cd (119797040); phosphoinositide-3-kinase regulatory subunit alpha/beta/delta: 119776053, 119782413, pik3r2, pik3r1, 119790526, 119794397.
  Phosphatidylinositol-3,4,5-trisphosphate => 1-Phosphatidyl-D-myo-inositol 4,5-bisphosphate. Phosphatidylinositol-3,4,5-trisphosphate + H2O <=> 1-Phosphatidyl-D-myo-inositol 4,5-bisphosphate + Orthophosphate (R04513, EC 3.1.3.67). Catalysed by phosphatidylinositol-3,4,5-trisphosphate 3-phosphatase and dual-specificity protein phosphatase PTEN: 119790844, ptenb.
  1-Phosphatidyl-D-myo-inositol 4,5-bisphosphate => 1-Phosphatidyl-1D-myo-inositol 5-phosphate. 1-Phosphatidyl-D-myo-inositol 4,5-bisphosphate + H2O <=> 1-Phosphatidyl-1D-myo-inositol 5-phosphate + Orthophosphate (R08981, EC 3.1.3.78). Catalysed by phosphatidylinositol-4,5-bisphosphate 4-phosphatase: pip4p1a (119779521), 119784408, pip4p2 (119795840).
  Phosphatidylinositol-3,4,5-trisphosphate => 1-Phosphatidyl-1D-myo-inositol 3,4-bisphosphate. Phosphatidylinositol-3,4,5-trisphosphate + H2O <=> 1-Phosphatidyl-1D-myo-inositol 3,4-bisphosphate + Orthophosphate (R09827, EC 3.1.3.36, 3.1.3.86). Catalysed by inositol polyphosphate 5-phosphatase INPP5B/F: ocrl, inpp5b; phosphatidylinositol-3,4,5-trisphosphate 5-phosphatase 1: inpp5d (119795897); phosphatidylinositol-3,4,5-trisphosphate 5-phosphatase 2: inppl1a (119771754), inppl1b (119786276); inositol polyphosphate 5-phosphatase INPP5E: inpp5e; synaptojanin: synj1.
  1-Phosphatidyl-1D-myo-inositol 3,4-bisphosphate => 1-Phosphatidyl-1D-myo-inositol 4-phosphate. 1-Phosphatidyl-1D-myo-inositol 3,4-bisphosphate + H2O <=> 1-Phosphatidyl-1D-myo-inositol 4-phosphate + Orthophosphate (R06875, EC 3.1.3.64). Catalysed by myotubularin: mtm1.
  1-Phosphatidyl-1D-myo-inositol 4-phosphate => 1,2-Diacyl-sn-glycerol + 1D-myo-Inositol 1,4-bisphosphate. 1-Phosphatidyl-1D-myo-inositol 4-phosphate + H2O <=> 1D-myo-Inositol 1,4-bisphosphate + 1,2-Diacyl-sn-glycerol (R10952, EC 3.1.4.11). Catalysed by phosphatidylinositol phospholipase C, gamma-1: plcg1, 119787619; phosphatidylinositol phospholipase C, delta: 119774023, 119780349, plcd1a, plcd3a, plcd1b, 119795754; phosphatidylinositol phospholipase C, beta: 119773964, plcb3, plcb1l, 119784187, plcb2; phosphatidylinositol phospholipase C, gamma-2: plcg2; phosphatidylinositol phospholipase C, epsilon: plce1; phosphatidylinositol phospholipase C, zeta: 119783235.
  1-Phosphatidyl-1D-myo-inositol 4-phosphate => 1-Phosphatidyl-D-myo-inositol. 1-Phosphatidyl-1D-myo-inositol 4-phosphate + H2O <=> 1-Phosphatidyl-D-myo-inositol + Orthophosphate (R11680, EC 3.1.3.-). Catalysed by phosphatidylinositol 4-phosphatase: 119792166, sacm1la (119795817); phosphatidylinositol 4-phosphatase: inpp5f (119782924).
  1-Phosphatidyl-D-myo-inositol => 1-Phosphatidyl-1D-myo-inositol 5-phosphate. ATP + 1-Phosphatidyl-D-myo-inositol <=> ADP + 1-Phosphatidyl-1D-myo-inositol 5-phosphate (R10951, EC 2.7.1.150). Catalysed by 1-phosphatidylinositol-3-phosphate 5-kinase: pikfyve.

[Other genes on the map]
  calm1a (119774694): calmodulin-1a [K02183]
  calm1b (119783499): calmodulin-1b [K02183]
  calml4a (119786449): calmodulin-like protein 4a [K02183]
  calm3a (119792107): calmodulin 3a (phosphorylase kinase, delta) [K02183]
  calm2a (119792734): calmodulin 2a (phosphorylase kinase, delta) [K02183]
  prkcaa (119784438): protein kinase C, alpha, a [K02677; EC 2.7.11.13]
  si:ch73-374l24.1 (119798353): protein kinase C alpha type isoform X1 [K02677; EC 2.7.11.13]
  119785392: inositol 1,4,5-trisphosphate receptor type 1-like isoform X1 [K04958]
  itpr1b (119786603): inositol 1,4,5-trisphosphate receptor type 1 isoform X1 [K04958]
  itpr2 (119792990): inositol 1,4,5-trisphosphate receptor type 2 [K04959]
  itpr3 (119777951): inositol 1,4,5-trisphosphate receptor type 3 [K04960]
  bpnt2 (119774220): inositol monophosphatase 3 [K15759; EC 3.1.3.7]
  prkcbb (119780330): protein kinase C beta type isoform X1 [K19662; EC 2.7.11.13]
  119783658: protein kinase C beta type-like isoform X1 [K19662; EC 2.7.11.13]
  prkcg (119782956): protein kinase C alpha type isoform X1 [K19663; EC 2.7.11.13]
